Pathway: Arginine biosynthesis - Akanthomyces muscarius
KEGG pathway amus00220
Organism: Akanthomyces muscarius (Eukaryotes > Fungi > Ascomycetes > Sordariomycetes)
Projected from a reference pathway through KEGG orthologs, so not all of it need apply to this organism.
Class: Metabolism > Amino acid metabolism

Ornithine biosynthesis, glutamate => ornithine (module M00028, complete in this genome):
1. L-Glutamate => N-Acetyl-L-glutamate. Acetyl-CoA + L-Glutamate <=> CoA + N-Acetyl-L-glutamate (R00259, EC 2.3.1.1). Catalysed by amino-acid N-acetyltransferase: LMH87_006999; glutamate N-acetyltransferase / amino-acid N-acetyltransferase: LMH87_002422.
2. N-Acetyl-L-glutamate => N-Acetyl-L-glutamate 5-phosphate. ATP + N-Acetyl-L-glutamate <=> ADP + N-Acetyl-L-glutamate 5-phosphate (R02649, EC 2.7.2.8). Catalysed by N-acetyl-gamma-glutamyl-phosphate reductase / acetylglutamate kinase: LMH87_004705.
3. N-Acetyl-L-glutamate 5-phosphate => N-Acetyl-L-glutamate 5-semialdehyde. N-Acetyl-L-glutamate 5-semialdehyde + Orthophosphate + NADP+ <=> N-Acetyl-L-glutamate 5-phosphate + NADPH + H+ (R03443, EC 1.2.1.38). Catalysed by N-acetyl-gamma-glutamyl-phosphate reductase / acetylglutamate kinase: LMH87_004705.
4. N-Acetyl-L-glutamate 5-semialdehyde => N-Acetylornithine. N-Acetylornithine + 2-Oxoglutarate <=> N-Acetyl-L-glutamate 5-semialdehyde + L-Glutamate (R02283, EC 2.6.1.11). Catalysed by acetylornithine aminotransferase: LMH87_009466.
5. N-Acetylornithine => L-Ornithine. N-Acetylornithine + H2O <=> Acetate + L-Ornithine (R00669, EC 3.5.1.16). Catalysed by acetylornithine deacetylase: LMH87_010317. Alternatively: N-Acetylornithine + L-Glutamate <=> L-Ornithine + N-Acetyl-L-glutamate (R02282, EC 2.3.1.35). Catalysed by glutamate N-acetyltransferase / amino-acid N-acetyltransferase: LMH87_002422.

Arginine biosynthesis, ornithine => arginine (module M00844, complete in this genome):
1. Carbamoyl phosphate + L-Ornithine => L-Citrulline. Carbamoyl phosphate + L-Ornithine <=> Orthophosphate + L-Citrulline (R01398, EC 2.1.3.3). Catalysed by ornithine carbamoyltransferase: LMH87_009641.
2. L-Citrulline + L-Aspartate => N-(L-Arginino)succinate. ATP + L-Citrulline + L-Aspartate <=> AMP + Diphosphate + N-(L-Arginino)succinate (R01954, EC 6.3.4.5). Catalysed by argininosuccinate synthase: LMH87_011610.
3. N-(L-Arginino)succinate => L-Arginine + Fumarate. N-(L-Arginino)succinate <=> Fumarate + L-Arginine (R01086, EC 4.3.2.1). Catalysed by argininosuccinate lyase: LMH87_006270, LMH87_007136, LMH87_010360.

Ornithine-ammonia cycle (module M00978, partly present):
1. Ammonia => L-Glutamine. ATP + L-Glutamate + Ammonia <=> ADP + Orthophosphate + L-Glutamine (R00253, EC 6.3.1.2). Catalysed by glutamine synthetase: LMH87_004013, LMH87_008061.
2. L-Glutamine => Carbamoyl phosphate. 2 ATP + L-Glutamine + HCO3- + H2O <=> 2 ADP + Orthophosphate + L-Glutamate + Carbamoyl phosphate (R00575, EC 6.3.5.5). Catalysed by carbamoyl-phosphate synthase large subunit: LMH87_011487; carbamoyl-phosphate synthase small subunit: LMH87_006693; carbamoyl-phosphate synthase / aspartate carbamoyltransferase: LMH87_006695.
3. Carbamoyl phosphate => L-Citrulline. Reaction R01398 (LMH87_009641), as in step 1 of module M00844.
4. L-Citrulline => N-(L-Arginino)succinate. Reaction R01954 (LMH87_011610), as in step 2 of module M00844.
5. N-(L-Arginino)succinate => L-Arginine. Reaction R01086 (LMH87_006270, LMH87_007136, LMH87_010360), as in step 3 of module M00844.
6. L-Arginine => CO2 + Ammonia. Reaction R13308. No gene is listed for this step.

Further reactions:
- N-Acetyl-L-citrulline => L-Citrulline. N-Acetyl-L-citrulline + H2O <=> Acetate + L-Citrulline (R09107, EC 3.5.1.16). Catalysed by acetylornithine deacetylase: LMH87_010317.
- L-Arginine => L-Ornithine + Urea. L-Arginine + H2O <=> L-Ornithine + Urea (R00551, EC 3.5.3.1). Catalysed by arginase: LMH87_000725, LMH87_011951.
- L-Glutamate <=> Ammonia. L-Glutamate + NAD+ + H2O <=> 2-Oxoglutarate + Ammonia + NADH + H+ (R00243, EC 1.4.1.2). Catalysed by glutamate dehydrogenase: LMH87_010785.
- L-Glutamate <=> Ammonia. L-Glutamate + NADP+ + H2O <=> 2-Oxoglutarate + Ammonia + NADPH + H+ (R00248, EC 1.4.1.4). Catalysed by glutamate dehydrogenase (NADP+): LMH87_004340.
- L-Glutamine => Ammonia. L-Glutamine + H2O <=> L-Glutamate + Ammonia (R00256, EC 6.3.5.5). Catalysed by carbamoyl-phosphate synthase large subunit: LMH87_011487; carbamoyl-phosphate synthase small subunit: LMH87_006693; carbamoyl-phosphate synthase / aspartate carbamoyltransferase: LMH87_006695.
- Urea <=> Urea-1-carboxylate. ATP + Urea + HCO3- <=> ADP + Orthophosphate + Urea-1-carboxylate (R00774, EC 6.3.4.6). Catalysed by urea/guanidine carboxylase: LMH87_004868.
- Urea => Ammonia + HCO3-. Urea + 2 H2O <=> HCO3- + 2 Ammonia (R13420, EC 3.5.1.5). Catalysed by urease: LMH87_006064, LMH87_006510.
- 2-Oxoglutarate => L-Glutamate. L-Alanine + 2-Oxoglutarate <=> Pyruvate + L-Glutamate (R00258, EC 2.6.1.2). Catalysed by alanine transaminase: LMH87_011339.
- 2-Oxoglutarate => L-Glutamate. L-Aspartate + 2-Oxoglutarate <=> Oxaloacetate + L-Glutamate (R00355, EC 2.6.1.1). Catalysed by aspartate aminotransferase, cytoplasmic: LMH87_006156; aspartate aminotransferase, mitochondrial: LMH87_009827.

Compounds on the reference map, across all species:
CO2; Ammonia; L-Glutamate; 2-Oxoglutarate; L-Aspartate; L-Arginine; L-Glutamine; L-Ornithine; Urea; Fumarate; Carbamoyl phosphate; HCO3-; L-Citrulline; N-Acetylornithine; N-Acetyl-L-glutamate; Urea-1-carboxylate; N-Acetyl-L-glutamate 5-semialdehyde; N-(L-Arginino)succinate; N-Acetyl-L-glutamate 5-phosphate; N-Acetyl-L-citrulline; LysW-L-glutamate; LysW-L-glutamyl 5-phosphate; LysW-L-glutamate 5-semialdehyde; LysW-L-ornithine

Modules complete in this genome:
- Ornithine biosynthesis, glutamate => ornithine (M00028)
- Arginine biosynthesis, ornithine => arginine (M00844)

Related pathways:
- Citrate cycle (TCA cycle); Pyrimidine metabolism; Alanine, aspartate and glutamate metabolism; Arginine and proline metabolism; D-Amino acid metabolism; Nitrogen metabolism
